L-arginine biosynthesis in Priestia koreensis

Class: Amino-acid biosynthesis. Proteins placed by automatic annotation (unreviewed entries).

Sub-pathway: N(2)-acetyl-L-ornithine from L-glutamate
Step 1 of 4: amino-acid N-acetyltransferase (EC 2.3.1.1); glutamate N-acetyltransferase (EC 2.3.1.35). Genes: argJ (AMD01_00480, A0A0M0LH25)
  L-glutamate + acetyl-CoA = N-acetyl-L-glutamate + CoA + H(+) [RHEA:24292]
  N(2)-acetyl-L-ornithine + L-glutamate = N-acetyl-L-glutamate + L-ornithine [RHEA:15349]
Step 2 of 4: acetylglutamate kinase (EC 2.7.2.8). Genes: argB (AMD01_00485, A0A0M0LJM2)
  N-acetyl-L-glutamate + ATP = N-acetyl-L-glutamyl 5-phosphate + ADP [RHEA:14629]
Step 3 of 4: N-acetyl-gamma-glutamyl-phosphate reductase (EC 1.2.1.38). Genes: argC (AMD01_00475, A0A0M0LJ01)
  N-acetyl-L-glutamate 5-semialdehyde + phosphate + NADP(+) = N-acetyl-L-glutamyl 5-phosphate + NADPH + H(+) [RHEA:21588]
Step 4 of 4: acetylornithine transaminase (EC 2.6.1.11). Genes: argD (AMD01_00490, A0A0M0LH79)
  N(2)-acetyl-L-ornithine + 2-oxoglutarate = N-acetyl-L-glutamate 5-semialdehyde + L-glutamate [RHEA:18049]

Sub-pathway: carbamoyl phosphate from bicarbonate
Step 1 of 1: carbamoyl-phosphate synthase (glutamine-hydrolyzing) (EC 6.3.5.5). Genes: carA (AMD01_20620, A0A0M0KQ17), carA (AMD01_00495, A0A0M0LHT3)
  hydrogencarbonate + L-glutamine + 2 ATP + H2O = carbamoyl phosphate + L-glutamate + 2 ADP + phosphate + 2 H(+) [RHEA:18633]
  L-glutamine + H2O = L-glutamate + NH4(+) [RHEA:15889]
Step 1 of 1: carbamoyl-phosphate synthase (glutamine-hydrolyzing) (EC 6.3.5.5); carbamoyl-phosphate synthase (ammonia) (EC 6.3.4.16). Genes: carB (AMD01_20615, A0A0M0KPC5), carB (AMD01_00500, A0A0M0LGU5)
  hydrogencarbonate + L-glutamine + 2 ATP + H2O = carbamoyl phosphate + L-glutamate + 2 ADP + phosphate + 2 H(+) [RHEA:18633]
  hydrogencarbonate + NH4(+) + 2 ATP = carbamoyl phosphate + 2 ADP + phosphate + 2 H(+) [RHEA:18029]

Sub-pathway: L-arginine from L-ornithine and carbamoyl phosphate
Step 2 of 3: argininosuccinate synthase (EC 6.3.4.5). Genes: argG (AMD01_07905, A0A0M0L720)
  L-citrulline + L-aspartate + ATP = 2-(N(omega)-L-arginino)succinate + AMP + diphosphate + H(+) [RHEA:10932]
Step 3 of 3: argininosuccinate lyase (EC 4.3.2.1). Genes: argH (AMD01_07910, A0A0M0L6Y4), argH (AMD01_06385, A0A0M0L983)
  2-(N(omega)-L-arginino)succinate = fumarate + L-arginine [RHEA:24020]

Not placed at a step:
Other members. Genes: argR (AMD01_14720, A0A0M0L020)
